# alpha-Linolenic acid metabolism - Halobacillus amylolyticus
KEGG pathway hamy00592
Organism: Halobacillus amylolyticus (Prokaryotes > Bacteria > Bacilli > Halobacillus)
Genes are placed on KEGG's reference pathway by orthology. The organism may not use every step.
Class: Metabolism > Lipid metabolism

## Reactions
  3-Oxo-OPC8-CoA => OPC6-CoA. OPC6-CoA + Acetyl-CoA <=> CoA + 3-Oxo-OPC8-CoA (R07891, EC 2.3.1.16). Catalysed by acetyl-CoA acyltransferase: MUO15_15050, MUO15_19890.
  3-Oxo-OPC6-CoA => OPC4-CoA. OPC4-CoA + Acetyl-CoA <=> CoA + 3-Oxo-OPC6-CoA (R07895, EC 2.3.1.16). Catalysed by acetyl-CoA acyltransferase: MUO15_15050, MUO15_19890.
  3-Oxo-OPC4-CoA => (+)-7-Isojasmonic acid CoA. (+)-7-Isojasmonic acid CoA + Acetyl-CoA <=> CoA + 3-Oxo-OPC4-CoA (R07899, EC 2.3.1.16). Catalysed by acetyl-CoA acyltransferase: MUO15_15050, MUO15_19890.
